Isoc2a
Organism: Mus musculus (translated from human by orthology)
Evidence: text mining, prediction, high-throughput screens or automatic expansion of pathway diagrams; not curated as such by hand
Identifier: P85094
Protein name: Isochorismatase domain-containing protein 2A

Text-mined or predicted regulation:
1. Fos (Protein c-Fos) regulates transcription of Isoc2a [ENCODE-proximal, PAZAR, DoRothEA confidence D; PMID 20139302]
2. Transcription factors without a cited paper, each regulates transcription of Isoc2a: Cebpa, Ctcf, E2f1, Egr1, Ets1, Gata3, Hnf4a, Mitf, Tfap2c, Vdr, Znf263 [PAZAR, DoRothEA confidence D]; Cebpz, E2f6, Irf3, Nfyb, Zbtb7a, Zhx2, Znf740 [ReMap, DoRothEA confidence D]; Nfya, Sp2 [ENCODE-proximal, ReMap, DoRothEA confidence D]; Sp1 [ENCODE-proximal]